Protein pupylation in Mycolicibacterium mucogenicum DSM 44124

Class: Protein modification. Proteins placed by automatic annotation (unreviewed entries).

Other members. Genes: pafA (C1S78_010430, A0A8E4W548)
